One subsystem of Path2Models BMID000000140519, a genome-scale metabolic model of Carnobacterium sp. (strain 17-4): 43 reactions and 77 genes.
The model assigns no subsystems; reactions are grouped by the KEGG pathway of their KEGG reaction, so a group may be only a fragment of its pathway. Arrows are two-way because the pipeline did not curate directions.

1. D-fructose-1,6-bisphosphate D-glyceraldehyde-3-phosphate-lyase (glycerone-phosphate-forming), EC 4.1.2.13
   D-fructofuranose 1,6-bisphosphate(4-) <=> D-glyceraldehyde 3-phosphate + glycerone phosphate  (intracellular)
   Genes: CAR_50p060 or CAR_c02960 or CAR_c20700 or MetaCyc_GHHT_296_MONOMER or MetaCyc_GHHT_2070_MONOMER or MetaCyc_GHHT_2527_MONOMER
   KEGG R01068, R01070

2. D-glyceraldehyde-3-phosphate:NAD+ oxidoreductase (phosphorylating), EC 1.2.1.12, 1.2.1.13, 1.2.1.59
   H(+) + NADH(2-) + 3-phosphonato-D-glyceroyl phosphate(4-) <=> D-glyceraldehyde 3-phosphate + NAD(+) + phosphate  (intracellular)
   Genes: CAR_c04000 or MetaCyc_GHHT_400_MONOMER
   KEGG R01061

3. D-glyceraldehyde-3-phosphate aldose-ketose-isomerase, EC 5.3.1.1
   glycerone phosphate <=> D-glyceraldehyde 3-phosphate  (intracellular)
   Genes: CAR_c04020 or MetaCyc_GHHT_402_MONOMER
   KEGG R01015

4. D-glyceraldehyde-3-phosphate:NADP+ oxidoreductase (phosphorylating), EC 1.2.1.13, 1.2.1.59
   H(+) + 3-phosphonato-D-glyceroyl phosphate(4-) + NADPH <=> NADP(+) + D-glyceraldehyde 3-phosphate + phosphate  (intracellular)
   Genes: CAR_c04000
   KEGG R01063

5. Acetaldehyde:NADP+ oxidoreductase, EC 1.2.1.3, 1.2.1.4, 1.2.1.5
   H2O + NADP(+) + acetaldehyde <=> 2 H(+) + acetate + NADPH  (intracellular)
   Genes: CAR_c19210
   KEGG R00711

6. Acetaldehyde:NAD+ oxidoreductase, EC 1.17.1.4, 1.2.1.18, 1.2.1.19, 1.2.1.21, 1.2.1.22, 1.2.1.24, 1.2.1.28, 1.2.1.3, 1.2.1.31, 1.2.1.32, 1.2.1.36, 1.2.1.39, 1.2.1.41, 1.2.1.46, 1.2.1.47, 1.2.1.48, 1.2.1.5, 1.2.1.69, 1.2.1.8, 1.5.1.12
   H2O + acetaldehyde + NAD(+) <=> 2 H(+) + NADH(2-) + acetate  (intracellular)
   Genes: CAR_c19210 or MetaCyc_GHHT_1921_MONOMER
   KEGG R00710

7. ethanol:NAD+ oxidoreductase, EC 1.1.1.1, 1.1.1.6, 1.1.1.71, 1.1.1.78
   H(+) + NADH(2-) + acetaldehyde <=> ethanol + NAD(+)  (intracellular)
   Genes: CAR_c01200 or CAR_c01530 or CAR_c06980 or CAR_c23690
   KEGG R00754

8. Ethanol:NADP+ oxidoreductase, EC 1.1.1.1, 1.1.1.184, 1.1.1.191, 1.1.1.2, 1.1.1.21, 1.1.1.215, 1.1.1.263, 1.1.1.265, 1.1.1.283, 1.1.1.71, 1.1.1.72, 1.1.1.79, 1.1.1.91
   H(+) + NADPH + acetaldehyde <=> ethanol + NADP(+)  (intracellular)
   Genes: CAR_c01200 or CAR_c01530 or CAR_c06980 or CAR_c23690
   KEGG R00746

9. ethanol:cytochrome c oxidoreductase, EC 1.1.2.8
   2 H(+) + 2 ferrocytochrome c + acetaldehyde <=> 2 ferricytochrome c + ethanol  (intracellular)
   Genes: CAR_c01200 or CAR_c01530 or CAR_c06980 or CAR_c23690
   KEGG R05198

10. ethanol:cytochrome c oxidoreductase, EC 1.1.2.7
   2 H(+) + 2 a reduced cytochrome cL + acetaldehyde <=> ethanol + 2 Cytochrome cL  (intracellular)
   Genes: CAR_c01200 or CAR_c01530 or CAR_c06980 or CAR_c23690
   KEGG R09127

11. (S)-Lactate:NAD+ oxidoreductase, EC 1.1.1.27
   H(+) + NADH(2-) + pyruvate <=> (S)-lactate + NAD(+)  (intracellular)
   Genes: CAR_c01880 or MetaCyc_GHHT_188_MONOMER or MetaCyc_GHHT_922_MONOMER
   KEGG R00703

12. enzyme N6-(dihydrolipoyl)lysine:NAD+ oxidoreductase, EC 1.8.1.4
   H(+) + NADH(2-) + Enzyme N6-(lipoyl)lysine <=> dihydrolipoylprotein + NAD(+)  (intracellular)
   Genes: CAR_c09210 or CAR_c09180 or CAR_c09190 or CAR_c09200
   KEGG R07618

13. acetyl-CoA:enzyme N6-(dihydrolipoyl)lysine S-acetyltransferase, EC 2.3.1.12
   dihydrolipoylprotein + acetyl-CoA(4-) <=> CoA + [Dihydrolipoyllysine-residue acetyltransferase] S-acetyldihydrolipoyllysine  (intracellular)
   Genes: CAR_c09200 or CAR_c09180 or CAR_c09190 or CAR_c09210
   KEGG R02569

14. R03270, EC 1.2.4.1
   H(+) + [Dihydrolipoyllysine-residue acetyltransferase] S-acetyldihydrolipoyllysine + Thiamine diphosphate <=> 2-Hydroxyethyl-ThPP + Enzyme N6-(lipoyl)lysine  (intracellular)
   Genes: CAR_c09180 or CAR_c09190 or CAR_c09200 or CAR_c09210
   KEGG R03270

15. pyruvate:thiamin diphosphate acetaldehydetransferase (decarboxylating), EC 1.2.4.1, 2.2.1.6, 4.1.1.1
   H(+) + H(+) + pyruvate + Thiamine diphosphate <=> CO(2) + 2-Hydroxyethyl-ThPP  (intracellular)
   Genes: CAR_c09180 or CAR_c09190 or CAR_c09200 or CAR_c09210 or MetaCyc_GHHT_918_MONOMER or MetaCyc_GHHT_919_MONOMER
   KEGG R00014

16. ATP:oxaloacetate carboxy-lyase (transphosphorylating;phosphoenolpyruvate-forming), EC 4.1.1.49
   CO(2) + ADP + phosphoenolpyruvate <=> ATP + oxaloacetate  (intracellular)
   Genes: CAR_c13530 or MetaCyc_GHHT_1353_MONOMER
   KEGG R00341

17. GTP:oxaloacetate carboxy-lyase (adding GTP;phosphoenolpyruvate-forming), EC 4.1.1.32
   H(+) + oxaloacetate + GTP <=> CO(2) + GDP(2-) + phosphoenolpyruvate  (intracellular)
   Genes: CAR_c13530
   KEGG R00431

18. pyruvate:ferredoxin 2-oxidoreductase (CoA-acetylating), EC 1.2.7.-, 1.2.7.1
   H(+) + CO(2) + reduced ferredoxin + acetyl-CoA(4-) <=> CoA + oxidized ferredoxin + pyruvate  (intracellular)
   Genes: CAR_c09180 or CAR_c09190 or CAR_c09200 or CAR_c09210 or CAR_c12420
   KEGG R01196

19. ATP:pyruvate 2-O-phosphotransferase, EC 2.7.1.40
   pyruvate + ATP <=> H(+) + ADP + phosphoenolpyruvate  (intracellular)
   Genes: CAR_c10110 or CAR_c18240 or CAR_c23280 or CAR_c23320 or MetaCyc_GHHT_1011_MONOMER
   KEGG R00200

20. 2-phospho-D-glycerate hydro-lyase (phosphoenolpyruvate-forming), EC 4.2.1.11
   H2O + phosphoenolpyruvate <=> 2-phospho-D-glycerate  (intracellular)
   Genes: CAR_c04040 or MetaCyc_GHHT_404_MONOMER
   KEGG R00658

21. 2-Phospho-D-glycerate 2,3-phosphomutase, EC 5.4.2.1, 5.4.2.4
   3-phospho-D-glycerate <=> 2-phospho-D-glycerate  (intracellular)
   Genes: CAR_c04030 or CAR_c04160 or CAR_c14530 or CAR_c18220 or CAR_c22170 or MetaCyc_GHHT_403_MONOMER or MetaCyc_GHHT_416_MONOMER or MetaCyc_GHHT_1453_MONOMER or MetaCyc_GHHT_1822_MONOMER or MetaCyc_GHHT_2217_MONOMER
   KEGG R01518

22. ITP:oxaloacetate carboxy-lyase (adding ITP; phosphoenolpyruvate-forming), EC 4.1.1.32, 4.1.1.49
   H(+) + CO(2) + phosphoenolpyruvate + IDP <=> ITP(3-) + oxaloacetate  (intracellular)
   Genes: CAR_c13530
   KEGG R00726

23. ATP:D-fructose-6-phosphate 1-phosphotransferase, EC 2.7.1.11
   H(+) + D-fructofuranose 1,6-bisphosphate(4-) + ADP <=> ATP + beta-D-fructofuranose 6-phosphate(2-)  (intracellular)
   Genes: CAR_c10100 or CAR_c04150 or MetaCyc_GHHT_1010_MONOMER
   KEGG R00756, R04779

24. D-Fructose-1,6-bisphosphate 1-phosphohydrolase, EC 3.1.3.11
   H2O + D-fructofuranose 1,6-bisphosphate(4-) <=> beta-D-fructofuranose 6-phosphate(2-) + phosphate  (intracellular)
   Genes: CAR_c04150 or CAR_c10100 or MetaCyc_GHHT_415_MONOMER
   KEGG R00762, R04780

25. alpha-D-Glucose 6-phosphate ketol-isomerase, EC 5.3.1.9
   beta-D-fructofuranose 6-phosphate(2-) <=> alpha-D-glucose 6-phosphate(2-)  (intracellular)
   Genes: CAR_c05360 or MetaCyc_GHHT_536_MONOMER
   KEGG R02740

26. Protein-N(pai)-phosphohistidine:sugar N(pai)-phosphotransferase, EC 2.7.1.69
   2 H(+) + alpha-D-glucose 6-phosphate(2-) + Protein histidine <=> D-glucopyranose + Protein N(pi)-phospho-L-histidine  (intracellular)
   Genes: CAR_c00230 or CAR_c09920 or CAR_c17270 or CAR_c17800 or CAR_c18320 or CAR_c19350
   KEGG R02738

27. Protein-N(pai)-phosphohistidine:sugar N(pai)-phosphotransferase, EC 2.7.1.69
   2 H(+) + arbutin 6-phosphate + Protein histidine <=> hydroquinone O-beta-D-glucopyranoside + Protein N(pi)-phospho-L-histidine  (intracellular)
   Genes: CAR_c00230 or CAR_c17270
   KEGG R05132

28. Protein-N(pai)-phosphohistidine:sugar N(pai)-phosphotransferase, EC 2.7.1.69
   2 H(+) + salicin-6-phosphate + Protein histidine <=> salicin + Protein N(pi)-phospho-L-histidine  (intracellular)
   Genes: CAR_c00230 or CAR_c17270
   KEGG R04394

29. alpha-D-Glucose 1-phosphate 1,6-phosphomutase, EC 5.4.2.10, 5.4.2.2, 5.4.2.5, 5.4.2.6, 5.4.2.8
   alpha-D-glucose 6-phosphate(2-) <=> alpha-D-glucose 1-phosphate(2-)  (intracellular)
   Genes: CAR_c03910 or MetaCyc_GHHT_391_MONOMER
   KEGG R00959

30. alpha-D-Glucose 6-phosphate ketol-isomerase, EC 5.1.3.15, 5.3.1.9
   alpha-D-glucose 6-phosphate(2-) <=> beta-D-glucose 6-phosphate(2-)  (intracellular)
   Genes: CAR_c05360
   KEGG R02739

31. D-glucose-6-phosphate aldose-ketose-isomerase, EC 5.3.1.9
   beta-D-fructofuranose 6-phosphate(2-) <=> beta-D-glucose 6-phosphate(2-)  (intracellular)
   Genes: CAR_c05360 or MetaCyc_GHHT_536_MONOMER
   KEGG R00771, R03321

32. ATP:beta-D-glucose 6-phosphotransferase, EC 2.7.1.1, 2.7.1.2
   H(+) + beta-D-glucose 6-phosphate(2-) + ADP <=> beta-D-glucose + ATP  (intracellular)
   Genes: CAR_c13200 or MetaCyc_GHHT_1320_MONOMER
   KEGG R01600

33. D-glucose 1-epimerase, EC 5.1.3.3
   beta-D-glucose <=> alpha-D-glucose  (intracellular)
   Genes: CAR_c18290 or CAR_c21420 or CAR_c21810
   KEGG R01602

34. ATP:alpha-D-glucose 6-phosphotransferase, EC 2.7.1.1, 2.7.1.2
   H(+) + alpha-D-glucose 6-phosphate(2-) + ADP <=> ATP + alpha-D-glucose  (intracellular)
   Genes: CAR_c13200
   KEGG R01786

35. alpha-D-Glucose 6-phosphate phosphohydrolase, EC 3.1.3.9
   H2O + alpha-D-glucose 6-phosphate(2-) <=> phosphate + alpha-D-glucose  (intracellular)
   Genes: CAR_c13200
   KEGG R01788

36. Polyphosphate:D-glucose 6-phosphotransferase, EC 2.7.1.63
   an oligophosphate + alpha-D-glucose <=> an oligophosphate + alpha-D-glucose 6-phosphate(2-)  (intracellular)
   Genes: CAR_c13200
   KEGG R02189

37. Polyphosphate:D-glucose 6-phosphotransferase, EC 2.7.1.63
   beta-D-glucose + an oligophosphate <=> an oligophosphate + beta-D-glucose 6-phosphate(2-)  (intracellular)
   Genes: CAR_c13200
   KEGG R02187

38. Arbutin 6-phosphate glucohydrolase, EC 3.2.1.86
   H2O + arbutin 6-phosphate <=> hydroquinone + beta-D-glucose 6-phosphate(2-)  (intracellular)
   Genes: CAR_c01300 or CAR_c02080 or CAR_c02090 or CAR_c04340 or CAR_c09150 or CAR_c19480 or MetaCyc_GHHT_208_MONOMER or MetaCyc_GHHT_434_MONOMER or MetaCyc_GHHT_915_MONOMER or MetaCyc_GHHT_1948_MONOMER or MetaCyc_GHHT_2260_MONOMER
   KEGG R05133

39. Salicin 6-phosphate glucohydrolase, EC 3.2.1.86
   H2O + salicin-6-phosphate <=> salicyl alcohol + beta-D-glucose 6-phosphate(2-)  (intracellular)
   Genes: CAR_c01300 or CAR_c02080 or CAR_c02090 or CAR_c04340 or CAR_c09150 or CAR_c19480 or MetaCyc_GHHT_208_MONOMER or MetaCyc_GHHT_434_MONOMER or MetaCyc_GHHT_915_MONOMER or MetaCyc_GHHT_1948_MONOMER or MetaCyc_GHHT_2260_MONOMER
   KEGG R05134

40. ADP:D-glucose 6-phosphotransferase, EC 2.7.1.147
   H(+) + AMP + beta-D-glucose 6-phosphate(2-) <=> beta-D-glucose + ADP  (intracellular)
   Genes: CAR_c13200
   KEGG R09086

41. ADP:D-glucose 6-phosphotransferase, EC 2.7.1.147
   H(+) + AMP + alpha-D-glucose 6-phosphate(2-) <=> ADP + alpha-D-glucose  (intracellular)
   Genes: CAR_c13200
   KEGG R09085

42. ADP:D-fructose-6-phosphate 1-phosphotransferase, EC 2.7.1.146
   H(+) + AMP + D-fructofuranose 1,6-bisphosphate(4-) <=> ADP + beta-D-fructofuranose 6-phosphate(2-)  (intracellular)
   Genes: CAR_c04150 or CAR_c10100
   KEGG R05805, R09084

43. ATP:3-phospho-D-glycerate 1-phosphotransferase, EC 2.7.2.3
   3-phosphonato-D-glyceroyl phosphate(4-) + ADP <=> 3-phospho-D-glycerate + ATP  (intracellular)
   Genes: CAR_c04010 or MetaCyc_GHHT_401_MONOMER
   KEGG R01512

Genes: CAR_50p060, CAR_c02960, CAR_c20700, MetaCyc_GHHT_296_MONOMER, MetaCyc_GHHT_2070_MONOMER, MetaCyc_GHHT_2527_MONOMER, CAR_c19210, MetaCyc_GHHT_1921_MONOMER, CAR_c01200, CAR_c01530, CAR_c06980, CAR_c23690, CAR_c09180, CAR_c09190, CAR_c09200, CAR_c09210, MetaCyc_GHHT_918_MONOMER, MetaCyc_GHHT_919_MONOMER, CAR_c01880, MetaCyc_GHHT_188_MONOMER, MetaCyc_GHHT_922_MONOMER, CAR_c10110, CAR_c18240, CAR_c23280, CAR_c23320, MetaCyc_GHHT_1011_MONOMER, CAR_c04040, MetaCyc_GHHT_404_MONOMER, CAR_c04030, CAR_c04160, CAR_c14530, CAR_c18220, CAR_c22170, MetaCyc_GHHT_403_MONOMER, MetaCyc_GHHT_416_MONOMER, MetaCyc_GHHT_1453_MONOMER, MetaCyc_GHHT_1822_MONOMER, MetaCyc_GHHT_2217_MONOMER, CAR_c04000, MetaCyc_GHHT_400_MONOMER, CAR_c04020, MetaCyc_GHHT_402_MONOMER, CAR_c10100, CAR_c04150, MetaCyc_GHHT_1010_MONOMER, MetaCyc_GHHT_415_MONOMER, CAR_c00230, CAR_c09920, CAR_c17270, CAR_c17800, CAR_c18320, CAR_c19350, CAR_c05360, MetaCyc_GHHT_536_MONOMER, CAR_c03910, MetaCyc_GHHT_391_MONOMER, CAR_c13200, MetaCyc_GHHT_1320_MONOMER, CAR_c18290, CAR_c21420, CAR_c21810, CAR_c04010, MetaCyc_GHHT_401_MONOMER, CAR_c01300, CAR_c02080, CAR_c02090, CAR_c04340, CAR_c09150, CAR_c19480, MetaCyc_GHHT_208_MONOMER, MetaCyc_GHHT_434_MONOMER, MetaCyc_GHHT_915_MONOMER, MetaCyc_GHHT_1948_MONOMER, MetaCyc_GHHT_2260_MONOMER, CAR_c13530, MetaCyc_GHHT_1353_MONOMER, CAR_c12420

Subsystem: Glycolysis / Gluconeogenesis